EMBL GEMs Shewanella pealeana ATCC 700345: Murein Biosynthesis
Organism: Shewanella pealeana ATCC 700345
13 reactions and 8 genes.
The model file names no subsystems; reactions are grouped by the subsystem or pathway that their identifiers have in BiGG, VMH, KEGG or MetaCyc, so a group may be only a fragment of its pathway.

- N-Acetyl-D-mannosamine + H2O + Phosphoenolpyruvate → N-Acetylneuraminate + Phosphate in the cytosol. N-Acetylneuraminate pyruvate-lyase (EC 2.5.1.56), encoded by WP_012153324.1.
- H2O + Two linked disacharide pentapeptide and tripeptide murein units (uncrosslinked, middle of chain) → D-Alanine + Two linked disacharide tetrapeptide and tripeptide murein units (uncrosslinked, middle of chain) in the periplasm. Murein D,D-carboxypeptidase (murein5p3p) (periplasm) (EC 3.4.16.4), encoded by WP_012155318.1 or WP_012156371.1.
- 2 Undecaprenyl-diphospho-N-acetylmuramoyl-(N-acetylglucosamine)-L-ala-D-glu-meso-2,6-diaminopimeloyl-D-ala-D-ala [cytosol] → 2 H+ [cytosol] + 2 Undecaprenyl diphosphate [cytosol] + Two linked disacharide pentapeptide murein units (uncrosslinked, middle of chain) [periplasm]. Murein polymerizing transglycosylase, encoded by WP_012153501.1 or WP_012153968.1 or (WP_012153501.1 and WP_012154339.1) or (WP_012153968.1 and WP_012154339.1).
- Two linked disacharide pentapeptide murein units (uncrosslinked, middle of chain) → D-Alanine + Two disacharide linked murein units, pentapeptide crosslinked tetrapeptide (A2pm->D-ala) (middle of chain) in the periplasm. Murein crosslinking transpeptidase 1A:(A2pm->D-ala) (periplasm), encoded by WP_012153501.1 or WP_012153968.1 or WP_012156367.1 or WP_012157009.1.
- H2O + Two disacharide linked murein units, pentapeptide crosslinked tetrapeptide (A2pm->D-ala) (middle of chain) → D-Alanine + Two disacharide linked murein units, tetrapeptide corsslinked tetrapeptide (A2pm->D-ala) (middle of chain) in the periplasm. Murein D,D-carboxypeptidase (murein5px4p) (periplasm) (EC 3.4.16.4), encoded by WP_012155318.1 or WP_012156371.1.
- H2O + Two disacharide linked murein units, pentapeptide crosslinked tetrapeptide (A2pm->D-ala) (middle of chain) → D-Alanyl-D-alanine + Two disacharide linked murein units, tripeptide crosslinked tetrapeptide (A2pm->D-ala) (middle of chain) in the periplasm. Murein L,D-carboxypeptidase (murein5px4p) (periplasm) (EC 3.4.17.13), no gene assigned.
- Two linked disacharide pentapeptide murein units (uncrosslinked, middle of chain) → D-Alanyl-D-alanine + Two disacharide linked murein units, pentapeptide corsslinked tripeptide (A2pm->A2pm) (middle of chain) in the periplasm. Murein crosslinking transpeptidase 1B:(A2pm->A2pm) (periplasm), encoded by WP_012153501.1 or WP_012153968.1.
- H2O + Two disacharide linked murein units, pentapeptide corsslinked tripeptide (A2pm->A2pm) (middle of chain) → D-Alanyl-D-alanine + Two disacharide linked murein units, tripeptide crosslinked tripeptide (A2pm->A2pm) (middle of chain) in the periplasm. Murein L,D-carboxypeptidase (murein5px3p) (periplasm) (EC 3.4.17.13), no gene assigned.
- H2O + Two linked disacharide pentapeptide murein units (uncrosslinked, middle of chain) → D-Alanine + Two linked disacharide pentapeptide and tetrapeptide murein units (uncrosslinked, middle of chain) in the periplasm. Murein D,D-carboxypeptidase (murein5p5p) (periplasm) (EC 3.4.16.4), encoded by WP_012155318.1 or WP_012156371.1.
- H2O + Two linked disacharide pentapeptide and tetrapeptide murein units (uncrosslinked, middle of chain) → D-Alanine + Two linked disacharide tetrapeptide murein units (uncrosslinked, middle of chain) in the periplasm. Murein D,D-carboxypeptidase (murein5p4p) (periplasm) (EC 3.4.16.4), encoded by WP_012155318.1 or WP_012156371.1.
- Undecaprenyl-diphospho-N-acetylmuramoyl-(N-acetylglucosamine)-L-ala-D-glu-meso-2,6-diaminopimeloyl-D-ala-D-ala [cytosol] + Two linked disacharide pentapeptide murein units (uncrosslinked, middle of chain) [periplasm] → H+ [cytosol] + Undecaprenyl diphosphate [cytosol] + Three linked disacharide pentapeptide murein units (uncrosslinked, middle of chain) [periplasm]. Murein polymerizing transglycosylase 2 (three linked units), encoded by WP_012153501.1 or WP_012153968.1 or (WP_012153501.1 and WP_012154339.1) or (WP_012153968.1 and WP_012154339.1).
- Three linked disacharide pentapeptide murein units (uncrosslinked, middle of chain) → 2 D-Alanine + Three disacharide linked murein units (pentapeptide crosslinked tetrapeptide (A2pm->D-ala) tetrapeptide corsslinked tetrapeptide (A2pm->D-ala)) (middle of chain) in the periplasm. Murein crosslinking transpeptidase 1A:(A2pm->D-ala) (periplasm), encoded by WP_012153501.1 or WP_012153968.1 or WP_012156367.1 or WP_012157009.1.
- H2O + Three disacharide linked murein units (pentapeptide crosslinked tetrapeptide (A2pm->D-ala) tetrapeptide corsslinked tetrapeptide (A2pm->D-ala)) (middle of chain) → D-Alanine + Three disacharide linked murein units (tetrapeptide crosslinked tetrapeptide (A2pm->D-ala) & tetrapeptide corsslinked tetrapeptide (A2pm->D-ala)) (middle of chain) in the periplasm. Murein D,D-carboxypeptidase (murein5px4px4p) (periplasm) (EC 3.4.16.4), encoded by WP_012155318.1 or WP_012156371.1.